Pathway: Aminobenzoate degradation - Acinetobacter haemolyticus
KEGG pathway ahl00627
Organism: Acinetobacter haemolyticus (Prokaryotes > Bacteria > other Gammaproteobacteria > Acinetobacter)
The steps and any description are KEGG's general ones. This genome's genes are matched to them by orthology.
Class: Metabolism > Xenobiotics biodegradation and metabolism

## Reactions
- 4-Hydroxy-3-methoxy-benzaldehyde => Vanillate. 4-Hydroxy-3-methoxy-benzaldehyde + NAD+ + H2O <=> Vanillate + NADH + H+ (R05699, EC 1.2.1.67). Catalysed by vanillin dehydrogenase: AHTJS_11625.
- Vanillate => 3,4-Dihydroxybenzoate. Vanillate + Oxygen + NADH + H+ <=> 3,4-Dihydroxybenzoate + NAD+ + H2O + Formaldehyde (R05274, EC 1.14.13.82). Catalysed by vanillate monooxygenase: AHTJS_03680; vanillate monooxygenase ferredoxin subunit: AHTJS_03675.
- Crotonoyl-CoA => (S)-3-Hydroxybutanoyl-CoA. (S)-3-Hydroxybutanoyl-CoA <=> Crotonoyl-CoA + H2O (R03026, EC 4.2.1.17). Catalysed by enoyl-CoA hydratase: AHTJS_16230.
- Thiobenzamide => Thiobenzamide S-oxide. Thiobenzamide + Oxygen + NADPH + H+ <=> Thiobenzamide S-oxide + NADP+ + H2O (R07836, EC 1.14.13.-). Catalysed by monooxygenase: AHTJS_02200.
- Thiobenzamide S-oxide => Thiobenzamide S,S-dioxide. Thiobenzamide S-oxide + NADPH + H+ + Oxygen <=> Thiobenzamide S,S-dioxide + NADP+ + H2O (R07837, EC 1.14.13.-). Catalysed by monooxygenase: AHTJS_02200.
- Benzonitrile => Benzoate. Benzonitrile + 2 H2O <=> Benzoate + Ammonia (R05591, EC 3.5.5.1). Catalysed by nitrilase: AHTJS_05880.
- Benzamide => Benzoate. Benzamide + H2O <=> Benzoate + Ammonia (R05590, EC 3.5.1.4). Catalysed by amidase: AHTJS_07190.
